Methylglyoxal Metabolism in Paenibacillus tianmuensis CGMCC 1 8946
Subsystem of EMBL GEMs Paenibacillus tianmuensis CGMCC 1 8946, a genome-scale metabolic model of Paenibacillus tianmuensis CGMCC 1 8946. It holds 4 reactions and 6 genes.
The model file names no subsystems; reactions are grouped by the subsystem or pathway that their identifiers have in BiGG, VMH, KEGG or MetaCyc, so a group may be only a fragment of its pathway.

- Dihydroxyacetone phosphate => Methylglyoxal + Phosphate in the cytosol. Methylglyoxal synthase (EC 4.2.3.3), encoded by WP_090665884.1 or WP_090675624.1 (can also be spontaneous).
- H+ + Methylglyoxal + Nicotinamide adenine dinucleotide phosphate - reduced => Acetol + Nicotinamide adenine dinucleotide phosphate in the cytosol. Aldose reductase (methylglyoxal) (EC 1.1.1.-), encoded by WP_090673466.1.
- Reduced glutathione + Methylglyoxal => (R)-S-Lactoylglutathione in the cytosol. Lactoylglutathione lyase (EC 4.4.1.5), encoded by WP_090666133.1.
- H2O + (R)-S-Lactoylglutathione => Reduced glutathione + H+ + D-Lactate in the cytosol. Hydroxyacylglutathione hydrolase (EC 3.1.2.6), encoded by WP_090669178.1 or WP_090670140.1.

Genes: WP_090673466.1, WP_090669178.1, WP_090670140.1, WP_090666133.1, WP_090665884.1, WP_090675624.1